Pathway: Arginine and proline metabolism - Aquella oligotrophica
KEGG pathway nba00330
Organism: Aquella oligotrophica (Prokaryotes > Bacteria > Betaproteobacteria > Aquella)
Derived from the reference map by orthology, which does not show that the pathway is active here.
Class: Metabolism > Amino acid metabolism

Proline biosynthesis, glutamate => proline (module M00015, complete in this genome):
Step 1: L-Glutamate => L-Glutamyl 5-phosphate. ATP + L-Glutamate <=> ADP + L-Glutamyl 5-phosphate (R00239, EC 2.7.2.11). Catalysed by glutamate 5-kinase: proB (CUN60_10440).
Step 2: L-Glutamyl 5-phosphate => L-Glutamate 5-semialdehyde. L-Glutamate 5-semialdehyde + Orthophosphate + NADP+ <=> L-Glutamyl 5-phosphate + NADPH + H+ (R03313, EC 1.2.1.41). Catalysed by glutamate-5-semialdehyde dehydrogenase: CUN60_10435.
Step 3: L-Glutamate 5-semialdehyde <=> (S)-1-Pyrroline-5-carboxylate. L-Glutamate 5-semialdehyde <=> (S)-1-Pyrroline-5-carboxylate + H2O (R03314). Non-enzymatic.
Step 4: (S)-1-Pyrroline-5-carboxylate <=> L-Proline. L-Proline + NADP+ <=> (S)-1-Pyrroline-5-carboxylate + NADPH + H+ (R01251, EC 1.5.1.2). Catalysed by pyrroline-5-carboxylate reductase: CUN60_12365.

Proline degradation, proline => glutamate (module M00970, complete in this genome):
Step 1: L-Proline => (S)-1-Pyrroline-5-carboxylate. L-Proline + Quinone <=> (S)-1-Pyrroline-5-carboxylate + Hydroquinone (R01253, EC 1.5.5.2). Catalysed by RHH-type transcriptional regulator, proline utilization regulon repressor / proline dehydrogenase / delta 1-pyrroline-5-carboxylate dehydrogenase: putA (CUN60_00865).
Step 2: (S)-1-Pyrroline-5-carboxylate <=> L-Glutamate 5-semialdehyde. L-Glutamate 5-semialdehyde <=> (S)-1-Pyrroline-5-carboxylate + H2O (R03314). Non-enzymatic.
Step 3: L-Glutamate 5-semialdehyde => L-Glutamate. L-Glutamate 5-semialdehyde + NADP+ + H2O <=> L-Glutamate + NADPH + H+ (R13148, EC 1.2.1.88). Catalysed by RHH-type transcriptional regulator, proline utilization regulon repressor / proline dehydrogenase / delta 1-pyrroline-5-carboxylate dehydrogenase: putA.

Polyamine biosynthesis, arginine => agmatine => putrescine => spermidine (module M00133, partly present):
Step 1: L-Arginine => Agmatine. L-Arginine <=> Agmatine + CO2 (R00566, EC 4.1.1.19). Catalysed by arginine decarboxylase: CUN60_06750.
Step 2: Agmatine => Putrescine. Agmatine + H2O <=> Putrescine + Urea (R01157, EC 3.5.3.11). Catalysed by agmatinase: speB (CUN60_06735).
Step 3: New starting compound: S-Adenosyl-L-methionine => S-Adenosylmethioninamine. Reaction R00178. No gene is listed for this step.
Step 4: S-Adenosylmethioninamine + Putrescine => Spermidine. Reaction R01920. No gene is listed for this step.

Further reactions:
- N4-Acetylaminobutanal => 4-Acetamidobutanoate. N4-Acetylaminobutanal + NAD+ + H2O <=> 4-Acetamidobutanoate + NADH + H+ (R05050, EC 1.2.1.3). Catalysed by aldehyde dehydrogenase (NAD+): CUN60_11150.
- gamma-L-Glutamylputrescine => gamma-Glutamyl-gamma-aminobutyraldehyde. gamma-L-Glutamylputrescine + H2O + Oxygen <=> gamma-Glutamyl-gamma-aminobutyraldehyde + Ammonia + Hydrogen peroxide (R07415, EC 1.4.3.-). Catalysed by gamma-glutamylputrescine oxidase: CUN60_08105.
- (S)-1-Pyrroline-5-carboxylate <=> L-Proline. L-Proline + NAD+ <=> (S)-1-Pyrroline-5-carboxylate + NADH + H+ (R01248, EC 1.5.1.2). Catalysed by pyrroline-5-carboxylate reductase: CUN60_12365.
- L-Arginine => L-Ornithine. L-Arginine + H2O <=> L-Ornithine + Urea (R00551, EC 3.5.3.1). Catalysed by arginase: CUN60_08960.
- 4-Aminobutyraldehyde => 4-Aminobutanoate. 4-Aminobutyraldehyde + NADP+ + H2O <=> 4-Aminobutanoate + NADPH + H+ (R01986, EC 1.2.1.3). Catalysed by aldehyde dehydrogenase (NAD+): CUN60_11150.
- 4-Aminobutyraldehyde => 4-Aminobutanoate. 4-Aminobutyraldehyde + NAD+ + H2O <=> 4-Aminobutanoate + NADH + H+ (R02549, EC 1.2.1.3). Catalysed by aldehyde dehydrogenase (NAD+): CUN60_11150.
- Putrescine => N-Acetylputrescine. Acetyl-CoA + Putrescine <=> CoA + N-Acetylputrescine (R01154, EC 2.3.1.57). Catalysed by diamine N-acetyltransferase: CUN60_01055.
- L-Glutamate 5-semialdehyde => L-Glutamate. L-Glutamate 5-semialdehyde + NAD+ + H2O <=> L-Glutamate + NADH + H+ (R00245, EC 1.2.1.88). Catalysed by RHH-type transcriptional regulator, proline utilization regulon repressor / proline dehydrogenase / delta 1-pyrroline-5-carboxylate dehydrogenase: putA.
- (S)-1-Pyrroline-5-carboxylate => L-Glutamate. (S)-1-Pyrroline-5-carboxylate + NAD+ + 2 H2O <=> L-Glutamate + NADH + H+ (R00707, EC 1.2.1.88). Catalysed by RHH-type transcriptional regulator, proline utilization regulon repressor / proline dehydrogenase / delta 1-pyrroline-5-carboxylate dehydrogenase: putA.
- L-Proline => Hydroxyproline. L-Proline + 2-Oxoglutarate + Oxygen <=> Hydroxyproline + Succinate + CO2 (R01252, EC 1.14.11.2). Catalysed by prolyl 4-hydroxylase: CUN60_12750.
- L-1-Pyrroline-3-hydroxy-5-carboxylate => Hydroxyproline. Hydroxyproline + NAD+ <=> L-1-Pyrroline-3-hydroxy-5-carboxylate + NADH + H+ (R03291, EC 1.5.1.2). Catalysed by pyrroline-5-carboxylate reductase: CUN60_12365.
- L-1-Pyrroline-3-hydroxy-5-carboxylate => Hydroxyproline. Hydroxyproline + NADP+ <=> L-1-Pyrroline-3-hydroxy-5-carboxylate + NADPH + H+ (R03293, EC 1.5.1.2). Catalysed by pyrroline-5-carboxylate reductase: CUN60_12365.
- L-4-Hydroxyglutamate semialdehyde => L-erythro-4-Hydroxyglutamate. L-erythro-4-Hydroxyglutamate + NADH + H+ <=> L-4-Hydroxyglutamate semialdehyde + NAD+ + H2O (R05051, EC 1.2.1.88). Catalysed by RHH-type transcriptional regulator, proline utilization regulon repressor / proline dehydrogenase / delta 1-pyrroline-5-carboxylate dehydrogenase: putA.
- L-erythro-4-Hydroxyglutamate => (4R)-4-Hydroxy-2-oxoglutarate. L-erythro-4-Hydroxyglutamate + 2-Oxoglutarate <=> (4R)-4-Hydroxy-2-oxoglutarate + L-Glutamate (R05052, EC 2.6.1.1). Catalysed by aspartate aminotransferase: CUN60_07290.
- L-erythro-4-Hydroxyglutamate => (4R)-4-Hydroxy-2-oxoglutarate. D-Aspartate + (4R)-4-Hydroxy-2-oxoglutarate <=> Oxaloacetate + L-erythro-4-Hydroxyglutamate (R05053, EC 2.6.1.21). Catalysed by D-alanine transaminase: CUN60_08165.
- L-1-Pyrroline-3-hydroxy-5-carboxylate => L-erythro-4-Hydroxyglutamate. L-1-Pyrroline-3-hydroxy-5-carboxylate + NAD+ + 2 H2O <=> L-erythro-4-Hydroxyglutamate + NADH + H+ (R04444, EC 1.2.1.88). Catalysed by RHH-type transcriptional regulator, proline utilization regulon repressor / proline dehydrogenase / delta 1-pyrroline-5-carboxylate dehydrogenase: putA.
- L-1-Pyrroline-3-hydroxy-5-carboxylate => L-erythro-4-Hydroxyglutamate. L-1-Pyrroline-3-hydroxy-5-carboxylate + NADP+ + 2 H2O <=> L-erythro-4-Hydroxyglutamate + NADPH + H+ (R04445, EC 1.2.1.88). Catalysed by RHH-type transcriptional regulator, proline utilization regulon repressor / proline dehydrogenase / delta 1-pyrroline-5-carboxylate dehydrogenase: putA.
- L-Ornithine <=> L-Proline. L-Ornithine <=> L-Proline + Ammonia (R00671, EC 4.3.1.12). Catalysed by ornithine cyclodeaminase: CUN60_08955.
- Peptide => L-Proline. Peptide + H2O <=> L-Proline + Peptide (R00135, EC 3.4.11.5). Catalysed by proline iminopeptidase: CUN60_05605.

Modules complete in this genome:
- Proline biosynthesis, glutamate => proline (M00015)
- Proline degradation, proline => glutamate (M00970)
